ecModel_batch_curated (Yeast-Species-GEMs, ec_Saccharomyces_eubayanus_GEM): Reactions with no subsystem (part 5 of 19)
Organism: Saccharomyces eubayanus
3516 reactions and 650 genes.

reaction | equation | compartment | EC | gene rule | PMID
cardiolipin (1-16:0, 2-18:1, 3-16:1, 4-16:1) [mitochondrial membrane] SLIME rxn | cardiolipin (1-16:0, 2-18:1, 3-16:1, 4-16:1) [mitochondrial membrane] -> 1.37587 cardiolipin backbone [mitochondrial membrane] + 0.256429 C16:0 chain [cytoplasm] + 0.508826 C16:1 chain [cytoplasm] + 0.282467 C18:1 chain [cytoplasm] | several | - | - | -
cardiolipin (1-16:0, 2-18:1, 3-18:0, 4-16:1) [mitochondrial membrane] SLIME rxn | cardiolipin (1-16:0, 2-18:1, 3-18:0, 4-16:1) [mitochondrial membrane] -> 1.40796 cardiolipin backbone [mitochondrial membrane] + 0.256429 C16:0 chain [cytoplasm] + 0.254413 C16:1 chain [cytoplasm] + 0.284483 C18:0 chain [cytoplasm] + 0.282467 C18:1 chain [cytoplasm] | several | - | - | -
cardiolipin (1-16:0, 2-18:1, 3-18:1, 4-16:1) [mitochondrial membrane] SLIME rxn | cardiolipin (1-16:0, 2-18:1, 3-18:1, 4-16:1) [mitochondrial membrane] -> 1.40393 cardiolipin backbone [mitochondrial membrane] + 0.256429 C16:0 chain [cytoplasm] + 0.254413 C16:1 chain [cytoplasm] + 0.564934 C18:1 chain [cytoplasm] | several | - | - | -
cardiolipin (1-16:0, 2-18:1, 3-16:0, 4-18:1) [mitochondrial membrane] SLIME rxn | cardiolipin (1-16:0, 2-18:1, 3-16:0, 4-18:1) [mitochondrial membrane] -> 1.40796 cardiolipin backbone [mitochondrial membrane] + 0.512858 C16:0 chain [cytoplasm] + 0.564934 C18:1 chain [cytoplasm] | several | - | - | -
cardiolipin (1-16:0, 2-18:1, 3-16:1, 4-18:1) [mitochondrial membrane] SLIME rxn | cardiolipin (1-16:0, 2-18:1, 3-16:1, 4-18:1) [mitochondrial membrane] -> 1.40393 cardiolipin backbone [mitochondrial membrane] + 0.256429 C16:0 chain [cytoplasm] + 0.254413 C16:1 chain [cytoplasm] + 0.564934 C18:1 chain [cytoplasm] | several | - | - | -
cardiolipin (1-16:1, 2-18:1, 3-16:0, 4-16:1) [mitochondrial membrane] SLIME rxn | cardiolipin (1-16:1, 2-18:1, 3-16:0, 4-16:1) [mitochondrial membrane] -> 1.37789 cardiolipin backbone [mitochondrial membrane] + 0.256429 C16:0 chain [cytoplasm] + 0.508826 C16:1 chain [cytoplasm] + 0.282467 C18:1 chain [cytoplasm] | several | - | - | -
cardiolipin (1-16:1, 2-18:1, 3-16:1, 4-16:1) [mitochondrial membrane] SLIME rxn | cardiolipin (1-16:1, 2-18:1, 3-16:1, 4-16:1) [mitochondrial membrane] -> 1.37386 cardiolipin backbone [mitochondrial membrane] + 0.763239 C16:1 chain [cytoplasm] + 0.282467 C18:1 chain [cytoplasm] | several | - | - | -
cardiolipin (1-16:1, 2-18:1, 3-18:0, 4-16:1) [mitochondrial membrane] SLIME rxn | cardiolipin (1-16:1, 2-18:1, 3-18:0, 4-16:1) [mitochondrial membrane] -> 1.40594 cardiolipin backbone [mitochondrial membrane] + 0.508826 C16:1 chain [cytoplasm] + 0.284483 C18:0 chain [cytoplasm] + 0.282467 C18:1 chain [cytoplasm] | several | - | - | -
cardiolipin (1-16:1, 2-18:1, 3-18:1, 4-16:1) [mitochondrial membrane] SLIME rxn | cardiolipin (1-16:1, 2-18:1, 3-18:1, 4-16:1) [mitochondrial membrane] -> 1.40191 cardiolipin backbone [mitochondrial membrane] + 0.508826 C16:1 chain [cytoplasm] + 0.564934 C18:1 chain [cytoplasm] | several | - | - | -
cardiolipin (1-16:1, 2-18:1, 3-16:0, 4-18:1) [mitochondrial membrane] SLIME rxn | cardiolipin (1-16:1, 2-18:1, 3-16:0, 4-18:1) [mitochondrial membrane] -> 1.40594 cardiolipin backbone [mitochondrial membrane] + 0.256429 C16:0 chain [cytoplasm] + 0.254413 C16:1 chain [cytoplasm] + 0.564934 C18:1 chain [cytoplasm] | several | - | - | -
cardiolipin (1-16:1, 2-18:1, 3-16:1, 4-18:1) [mitochondrial membrane] SLIME rxn | cardiolipin (1-16:1, 2-18:1, 3-16:1, 4-18:1) [mitochondrial membrane] -> 1.40191 cardiolipin backbone [mitochondrial membrane] + 0.508826 C16:1 chain [cytoplasm] + 0.564934 C18:1 chain [cytoplasm] | several | - | - | -
cardiolipin (1-18:1, 2-18:1, 3-16:0, 4-16:1) [mitochondrial membrane] SLIME rxn | cardiolipin (1-18:1, 2-18:1, 3-16:0, 4-16:1) [mitochondrial membrane] -> 1.40594 cardiolipin backbone [mitochondrial membrane] + 0.256429 C16:0 chain [cytoplasm] + 0.254413 C16:1 chain [cytoplasm] + 0.564934 C18:1 chain [cytoplasm] | several | - | - | -
cardiolipin (1-18:1, 2-18:1, 3-16:1, 4-16:1) [mitochondrial membrane] SLIME rxn | cardiolipin (1-18:1, 2-18:1, 3-16:1, 4-16:1) [mitochondrial membrane] -> 1.40191 cardiolipin backbone [mitochondrial membrane] + 0.508826 C16:1 chain [cytoplasm] + 0.564934 C18:1 chain [cytoplasm] | several | - | - | -
cardiolipin (1-18:1, 2-18:1, 3-18:0, 4-16:1) [mitochondrial membrane] SLIME rxn | cardiolipin (1-18:1, 2-18:1, 3-18:0, 4-16:1) [mitochondrial membrane] -> 1.434 cardiolipin backbone [mitochondrial membrane] + 0.254413 C16:1 chain [cytoplasm] + 0.284483 C18:0 chain [cytoplasm] + 0.564934 C18:1 chain [cytoplasm] | several | - | - | -
cardiolipin (1-18:1, 2-18:1, 3-18:1, 4-16:1) [mitochondrial membrane] SLIME rxn | cardiolipin (1-18:1, 2-18:1, 3-18:1, 4-16:1) [mitochondrial membrane] -> 1.42997 cardiolipin backbone [mitochondrial membrane] + 0.254413 C16:1 chain [cytoplasm] + 0.8474 C18:1 chain [cytoplasm] | several | - | - | -
cardiolipin (1-18:1, 2-18:1, 3-16:0, 4-18:1) [mitochondrial membrane] SLIME rxn | cardiolipin (1-18:1, 2-18:1, 3-16:0, 4-18:1) [mitochondrial membrane] -> 1.434 cardiolipin backbone [mitochondrial membrane] + 0.256429 C16:0 chain [cytoplasm] + 0.8474 C18:1 chain [cytoplasm] | several | - | - | -
cardiolipin (1-18:1, 2-18:1, 3-16:1, 4-18:1) [mitochondrial membrane] SLIME rxn | cardiolipin (1-18:1, 2-18:1, 3-16:1, 4-18:1) [mitochondrial membrane] -> 1.42997 cardiolipin backbone [mitochondrial membrane] + 0.254413 C16:1 chain [cytoplasm] + 0.8474 C18:1 chain [cytoplasm] | several | - | - | -
cardiolipin (1-16:0, 2-16:1, 3-18:1, 4-18:1) [mitochondrial membrane] SLIME rxn | cardiolipin (1-16:0, 2-16:1, 3-18:1, 4-18:1) [mitochondrial membrane] -> 1.40393 cardiolipin backbone [mitochondrial membrane] + 0.256429 C16:0 chain [cytoplasm] + 0.254413 C16:1 chain [cytoplasm] + 0.564934 C18:1 chain [cytoplasm] | several | - | - | -
cardiolipin (1-16:1, 2-16:1, 3-18:1, 4-18:1) [mitochondrial membrane] SLIME rxn | cardiolipin (1-16:1, 2-16:1, 3-18:1, 4-18:1) [mitochondrial membrane] -> 1.40191 cardiolipin backbone [mitochondrial membrane] + 0.508826 C16:1 chain [cytoplasm] + 0.564934 C18:1 chain [cytoplasm] | several | - | - | -
cardiolipin (1-18:0, 2-16:1, 3-18:1, 4-18:1) [mitochondrial membrane] SLIME rxn | cardiolipin (1-18:0, 2-16:1, 3-18:1, 4-18:1) [mitochondrial membrane] -> 1.43198 cardiolipin backbone [mitochondrial membrane] + 0.254413 C16:1 chain [cytoplasm] + 0.284483 C18:0 chain [cytoplasm] + 0.564934 C18:1 chain [cytoplasm] | several | - | - | -
cardiolipin (1-18:1, 2-16:1, 3-18:1, 4-18:1) [mitochondrial membrane] SLIME rxn | cardiolipin (1-18:1, 2-16:1, 3-18:1, 4-18:1) [mitochondrial membrane] -> 1.42997 cardiolipin backbone [mitochondrial membrane] + 0.254413 C16:1 chain [cytoplasm] + 0.8474 C18:1 chain [cytoplasm] | several | - | - | -
cardiolipin (1-16:0, 2-18:1, 3-18:1, 4-18:1) [mitochondrial membrane] SLIME rxn | cardiolipin (1-16:0, 2-18:1, 3-18:1, 4-18:1) [mitochondrial membrane] -> 1.43198 cardiolipin backbone [mitochondrial membrane] + 0.256429 C16:0 chain [cytoplasm] + 0.8474 C18:1 chain [cytoplasm] | several | - | - | -
cardiolipin (1-16:1, 2-18:1, 3-18:1, 4-18:1) [mitochondrial membrane] SLIME rxn | cardiolipin (1-16:1, 2-18:1, 3-18:1, 4-18:1) [mitochondrial membrane] -> 1.42997 cardiolipin backbone [mitochondrial membrane] + 0.254413 C16:1 chain [cytoplasm] + 0.8474 C18:1 chain [cytoplasm] | several | - | - | -
5-oxo-L-proline amidohydrolase (ATP-hydrolysing) | ATP + 2 H2O + 5-oxo-L-proline -> ADP + H+ + L-glutamate + phosphate | cytoplasm | 3.5.2.9 | A0A0L8RFF8_SACEU | -
ATP:alpha-D-galactose 1-phosphotransferase | ATP + alpha-D-Galactose -> ADP + alpha-D-galactose 1-phosphate + H+ | cytoplasm | - | A0A0L8RLM9_SACEU or A0A0L8RN22_SACEU | -
Sodium transport ATPase 5 (EC 3.6.3.7) | ATP [cytoplasm] + H2O [cytoplasm] + sodium [cytoplasm] -> ADP [cytoplasm] + H+ [cytoplasm] + phosphate [cytoplasm] + sodium [extracellular] | several | 3.6.3.7 | A0A0L8RN58_SACEU | -
2-O-(6-phospho-alpha-D-mannosyl)-D-glycerate 6-phosphomannohydrolase | H2O + 2-O-(6-phospho-alpha-D-mannosyl)-D-glycerate -> D-mannose 6-phosphate + D-Glycerate | vacuole | 3.2.1.24 | A0A0L8RIP1_SACEU | -
D-mannose 6-phosphate transport (reversible) | D-mannose 6-phosphate [vacuole] -> D-mannose 6-phosphate [cytoplasm] | several | - | - | -
D-mannose 6-phosphate transport | D-mannose 6-phosphate [cytoplasm] -> D-mannose 6-phosphate [vacuole] | several | - | - | -
Mannose 6-phosphate transport via diffusion (extracellular to periplasm) (reversible) | D-mannose 6-phosphate [cytoplasm] -> D-mannose 6-phosphate [extracellular] | several | - | - | -
Mannose 6-phosphate transport via diffusion (extracellular to periplasm) | D-mannose 6-phosphate [extracellular] -> D-mannose 6-phosphate [cytoplasm] | several | - | - | -
Alpha-mannosidase (EC 3.2.1.24) (Alpha-D-mannoside mannohydrolase) | H2O + alpha-D-mannoside -> alpha-D-mannopyranose + non glycosylated sugar acceptor | vacuole | 3.2.1.24 | A0A0L8RIP1_SACEU | -
nitric oxide, NADPH2:oxygen oxidoreductase | NADH + 2 oxygen + 2 nitric oxide -> H+ + NAD + 2 nitrate | cytoplasm | 1.14.12.17 | A0A0L8RKQ0_SACEU | -
nitrate transport via diffusion (extracellular to periplasm) | nitrate [cytoplasm] -> nitrate [extracellular] | several | - | - | -
nitrate transport via diffusion (extracellular to periplasm) (reversible) | nitrate [extracellular] -> nitrate [cytoplasm] | several | - | - | -
Flavohemoprotein (EC 1.14.12.17) (Flavohemoglobin) (Hemoglobin-like protein) (Nitric oxide dioxygenase) (NO oxygenase) (NOD) | NADPH + 2 oxygen + 2 nitric oxide -> H+ + NADP(+) + 2 nitrate | cytoplasm | 1.14.12.17 | A0A0L8RKQ0_SACEU | -
Putative lipoate-protein ligase A (EC 6.3.1.20) (Altered inheritance rate of mitochondria protein 22) | ATP + H+ + (R)-Lipoate -> diphosphate + Lipoyl-AMP | cytoplasm | 6.3.1.20 | A0A0L8RGI8_SACEU | -
[lipoyl-carrier protein]-L-lysine:lipoate ligase (AMP-forming) | ATP + (R)-Lipoate + Apoprotein -> AMP + diphosphate + Protein N6-(lipoyl)lysine | cytoplasm | 6.3.1.20 | A0A0L8RGI8_SACEU | -
diphthine:ammonia ligase (AMP-forming) | ammonium + ATP + Peptide diphthine -> AMP + diphosphate + H+ + Peptide diphthamide | cytoplasm | 6.3.1.14 | A0A0L8REH6_SACEU | -
Putative esterase YMR210W (EC 3.1.1.-) | H2O + 1-oleoyl-sn-glycerol -> glycerol + H+ + oleate | cytoplasm | 3.1.1.- | A0A0L8RE88_SACEU | -
glycerol transport via channel | glycerol [cytoplasm] -> glycerol [extracellular] | several | - | A0A0L8RMA1_SACEU or A0A0L8RE22_SACEU | -
glycerol transport | glycerol [extracellular] + H+ [extracellular] -> glycerol [cytoplasm] + H+ [cytoplasm] | several | - | A0A0L8RAC9_SACEU or A0A0L8REN3_SACEU or A0A0L8RIU8_SACEU | -
glycerol transport, lipid particle-cytoplasm (reversible) | glycerol [cytoplasm] -> glycerol [lipid particle] | several | - | - | -
glycerol transport, lipid particle-cytoplasm | glycerol [lipid particle] -> glycerol [cytoplasm] | several | - | - | -
oleate [cytoplasm] SLIME rxn | oleate -> 0.281459 fatty acid backbone + 0.282467 C18:1 chain | cytoplasm | - | - | -
lipid backbone pseudoreaction | 0.0069103 1-phosphatidyl-1D-myo-inositol backbone + 0.0265829 ergosterol + 0.0068058 ergosterol ester backbone + 0.0014801 fatty acid backbone + 0.0059508 phosphatidyl-L-serine backbone + 0.025783 phosphatidylcholine backbone + 0.0069293 phosphatidylethanolamine backbone + 0.0068571 triglyceride backbone -> lipid backbone | cytoplasm | - | - | -
octadecenoate (n-C18:1) transport, cytoplasm-peroxisome | oleate [cytoplasm] -> oleate [peroxisome] | several | - | A0A0L8RFD6_SACEU and A0A0L8RAG0_SACEU | -
octadecenoate (n-C18:1) transport, cytoplasm-peroxisome (reversible) | oleate [peroxisome] -> oleate [cytoplasm] | several | - | A0A0L8RFD6_SACEU and A0A0L8RAG0_SACEU | -
oleate transport, cytoplasm-ER membrane | oleate [cytoplasm] -> oleate [endoplasmic reticulum membrane] | several | - | - | -
oleate transport, cytoplasm-ER membrane (reversible) | oleate [endoplasmic reticulum membrane] -> oleate [cytoplasm] | several | - | - | -
octadecenoate (n-C18:1) transport, cytoplasm-lipid particle | oleate [cytoplasm] -> oleate [lipid particle] | several | - | - | -
octadecenoate (n-C18:1) transport, cytoplasm-lipid particle (reversible) | oleate [lipid particle] -> oleate [cytoplasm] | several | - | - | -
oleate transport | oleate [cytoplasm] -> oleate [mitochondrion] | several | - | - | -
oleate transport (reversible) | oleate [mitochondrion] -> oleate [cytoplasm] | several | - | - | -
octadecenoate (n-C18:1) transport (reversible) | oleate [cytoplasm] -> oleate [extracellular] | several | - | - | -
octadecenoate (n-C18:1) transport | oleate [extracellular] -> oleate [cytoplasm] | several | - | - | -
oleate transport, cell envelope-cytoplasm (reversible) | oleate [cytoplasm] -> oleate [cell envelope] | several | - | - | -
oleate transport, cell envelope-cytoplasm | oleate [cell envelope] -> oleate [cytoplasm] | several | - | - | -
Iron sulfur cluster assembly protein 2, mitochondrial (Iron sulfur cluster scaffold protein 2) | S-sulfanyl-[L-cysteine desulfurase] + [disordered-form [Fe-S] cluster scaffold protein] -> S-sulfanyl-[cysteine desulfurase]-[disordered-form scaffold protein] complex | mitochondrion | - | A0A0L8RAG8_SACEU | -
Maltodextrin glucosidase (maltotriose) | H2O + alpha-maltotriose -> D-glucose + maltose | extracellular | 3.2.1.20 | - | -
maltose transport | H+ [extracellular] + maltose [extracellular] -> H+ [cytoplasm] + maltose [cytoplasm] | several | - | A0A0L8RLD5_SACEU or A0A0L8R9E1_SACEU or A0A0L8RMT1_SACEU or A0A0L8RMT1_SACEU | -
Pyrophosphate transport in via proton symport | 2 H+ [extracellular] + diphosphate [extracellular] -> diphosphate [cytoplasm] + 2 H+ [cytoplasm] | several | - | - | -
AMP transport in/out via proton symport | H+ [extracellular] + AMP [extracellular] -> AMP [cytoplasm] + H+ [cytoplasm] | several | - | - | -
CMP transport in/out via proton symport | H+ [extracellular] + CMP [extracellular] -> CMP [cytoplasm] + H+ [cytoplasm] | several | - | - | -
Dihydroxy-acid dehydratase, mitochondrial | 3-methyl-2-oxobutanoate -> 3-hydroxy-3-methyl-2-oxobutanoate | cytoplasm | - | - | -
Ketol-acid reductoisomerase, mitochondrial | NADPH + 2-acetyllactic acid -> H+ + NADP(+) + 3-hydroxy-3-methyl-2-oxobutanoate | cytoplasm | - | - | -
phosphate transport | phosphate [cytoplasm] -> phosphate [Golgi] | several | - | - | -
UDP transport | UDP [cytoplasm] -> UDP [Golgi] | several | - | - | -
UDP transport | UDP [cytoplasm] -> UDP [nucleus] | several | - | - | -
ATP transport | ATP [cytoplasm] + ADP [vacuole] -> ADP [cytoplasm] + ATP [vacuole] | several | 2.7.4.6 | - | -
ATP transport | ATP [cytoplasm] + ADP [endoplasmic reticulum membrane] -> ADP [cytoplasm] + ATP [endoplasmic reticulum membrane] | several | 2.7.4.6 | - | -
MNXR100447 | ATP [cytoplasm] + glutathione [extracellular] + H2O [cytoplasm] -> ADP [cytoplasm] + glutathione [cytoplasm] + H+ [cytoplasm] + phosphate [cytoplasm] | several | - | A0A0L8RFJ3_SACEU | -
MNXR115392 | H2O + inulin -> 2 D-fructose | extracellular | 3.2.1.7 | A0A0L8RHC0_SACEU | -
nitrite transport via diffusion (extracellular to periplasm) | Nitrite [extracellular] -> Nitrite [cytoplasm] | several | - | - | -
ADP/ATP transporter (reversible) | ADP [mitochondrion] + ATP [cytoplasm] -> ADP [cytoplasm] + ATP [mitochondrion] | several | - | A0A0L8RMP0_SACEU or A0A0L8RMP0_SACEU or A0A0L8RDE7_SACEU | -
ammonia transport (reversible) | ammonium [cytoplasm] -> ammonium [extracellular] | several | - | A0A0L8RAE3_SACEU or A0A0L8RNU9_SACEU or A0A0L8RKC3_SACEU or A0A0L8RCS7_SACEU | -
phosphate transport (reversible) | H+ [cytoplasm] + phosphate [cytoplasm] -> H+ [extracellular] + phosphate [extracellular] | several | - | Saccharomyces_eubayanus@Seq_3685 or A0A0L8RDA1_SACEU or A0A0L8RCZ5_SACEU or A0A0L8RM56_SACEU or A0A0L8RG43_SACEU | -
sodium proton antiporter (reversible) | H+ [cytoplasm] + sodium [extracellular] -> H+ [extracellular] + sodium [cytoplasm] | several | - | A0A0L8RPN7_SACEU or A0A0L8REI2_SACEU | -
water diffusion (reversible) | H2O [cytoplasm] -> H2O [extracellular] | several | - | A0A0L8RE80_SACEU or A0A0L8RE80_SACEU | -
ADP transport (reversible) | ADP [nucleus] -> ADP [cytoplasm] | several | - | - | -
ADP transport (reversible) | ADP [endoplasmic reticulum] -> ADP [cytoplasm] | several | - | - | -
AMP transport (reversible) | AMP [cytoplasm] -> AMP [nucleus] | several | - | - | -
ATP diffusion (reversible) | ATP [nucleus] -> ATP [cytoplasm] | several | - | - | -
ATP transport (reversible) | ATP [endoplasmic reticulum] -> ATP [cytoplasm] | several | - | - | -
CO2 transport (reversible) | CO2 [endoplasmic reticulum] -> CO2 [cytoplasm] | several | - | - | -
CO2 transport (reversible) | CO2 [cytoplasm] -> CO2 [nucleus] | several | - | - | -
CO2 transport (reversible) | CO2 [peroxisome] -> CO2 [cytoplasm] | several | - | - | -
CO2 transport (reversible) | CO2 [mitochondrion] -> CO2 [cytoplasm] | several | - | - | -
CO2 transport (reversible) | CO2 [extracellular] -> CO2 [cytoplasm] | several | - | - | -
coenzyme A transport (reversible) | CoA [endoplasmic reticulum] -> CoA [cytoplasm] | several | - | - | -
coenzyme A transport (reversible) | CoA [nucleus] -> CoA [cytoplasm] | several | - | - | -
coenzyme A transport (reversible) | CoA [cytoplasm] -> CoA [peroxisome] | several | - | - | -
diphosphate transport (reversible) | diphosphate [peroxisome] -> diphosphate [cytoplasm] | several | - | - | -
GDP transport (reversible) | GDP [cytoplasm] -> GDP [Golgi] | several | - | - | -
GDP transport (reversible) | GDP [nucleus] -> GDP [cytoplasm] | several | - | - | -
H+ diffusion (reversible) | H+ [endoplasmic reticulum] -> H+ [cytoplasm] | several | - | - | -
H+ diffusion (reversible) | H+ [Golgi] -> H+ [cytoplasm] | several | - | - | -
H+ diffusion (reversible) | H+ [lipid particle] -> H+ [cytoplasm] | several | - | - | -
H+ diffusion (reversible) | H+ [nucleus] -> H+ [cytoplasm] | several | - | - | -
H+ diffusion (reversible) | H+ [peroxisome] -> H+ [cytoplasm] | several | - | - | -
H+ diffusion (reversible) | H+ [vacuole] -> H+ [cytoplasm] | several | - | - | -
hydrogen peroxide transport (reversible) | hydrogen peroxide [nucleus] -> hydrogen peroxide [cytoplasm] | several | - | - | -
NADPH transport (reversible) | NADPH [endoplasmic reticulum] -> NADPH [cytoplasm] | several | - | - | -
NH3 transport (reversible) | ammonium [mitochondrion] -> ammonium [cytoplasm] | several | - | - | -
O2 transport (reversible) | oxygen [endoplasmic reticulum] -> oxygen [cytoplasm] | several | - | - | -
O2 transport (reversible) | oxygen [mitochondrion] -> oxygen [cytoplasm] | several | - | - | -
O2 transport (reversible) | oxygen [cytoplasm] -> oxygen [extracellular] | several | - | - | -
O2 transport (reversible) | oxygen [peroxisome] -> oxygen [cytoplasm] | several | - | - | -
phosphate transport (reversible) | phosphate [vacuole] -> phosphate [cytoplasm] | several | - | Saccharomyces_eubayanus@Seq_3685 or A0A0L8RDA1_SACEU or A0A0L8RG43_SACEU | -
pyrophosphate transport (reversible) | diphosphate [mitochondrion] -> diphosphate [cytoplasm] | several | - | - | -
water diffusion (reversible) | H2O [endoplasmic reticulum] -> H2O [cytoplasm] | several | - | A0A0L8RE80_SACEU or A0A0L8RE80_SACEU | -
water diffusion (reversible) | H2O [Golgi] -> H2O [cytoplasm] | several | - | - | -
water diffusion (reversible) | H2O [mitochondrion] -> H2O [cytoplasm] | several | - | - | -
water diffusion (reversible) | H2O [nucleus] -> H2O [cytoplasm] | several | - | - | -
water diffusion (reversible) | H2O [peroxisome] -> H2O [cytoplasm] | several | - | - | -
water diffusion (reversible) | H2O [vacuole] -> H2O [cytoplasm] | several | - | - | -
coenzyme A: cytoplasm to LP (reversible) | CoA [lipid particle] -> CoA [cytoplasm] | several | - | - | -
H+ transport, cytoplasm-ER membrane (reversible) | H+ [endoplasmic reticulum membrane] -> H+ [cytoplasm] | several | - | - | -
H2O transport, cytoplasm-ER membrane (reversible) | H2O [endoplasmic reticulum membrane] -> H2O [cytoplasm] | several | - | A0A0L8RE80_SACEU or A0A0L8RE80_SACEU | -
CO2 transport, cytoplasm-ER membrane (reversible) | CO2 [endoplasmic reticulum membrane] -> CO2 [cytoplasm] | several | - | - | -
coenzyme A transport, cytoplasm-ER membrane (reversible) | CoA [endoplasmic reticulum membrane] -> CoA [cytoplasm] | several | - | - | -
NADPH transport, cytoplasm-ER membrane (reversible) | NADPH [endoplasmic reticulum membrane] -> NADPH [cytoplasm] | several | - | - | -
O2 transport, cytoplasm-ER membrane (reversible) | oxygen [endoplasmic reticulum membrane] -> oxygen [cytoplasm] | several | - | - | -
NADH transport, cytoplasm-ER membrane (reversible) | NADH [endoplasmic reticulum membrane] -> NADH [cytoplasm] | several | - | - | -
NAD transport, cytoplasm-ER membrane (reversible) | NAD [endoplasmic reticulum membrane] -> NAD [cytoplasm] | several | - | - | -
diphosphate transport, cytoplasm-ER membrane (reversible) | diphosphate [endoplasmic reticulum membrane] -> diphosphate [cytoplasm] | several | - | - | -
phosphate transport, cytoplasm-ER membrane (reversible) | phosphate [endoplasmic reticulum membrane] -> phosphate [cytoplasm] | several | - | - | -
CMP transport, cytoplasm-ER membrane (reversible) | CMP [endoplasmic reticulum membrane] -> CMP [cytoplasm] | several | - | - | -
ATP transport, cytoplasm-ER membrane (reversible) | ATP [endoplasmic reticulum membrane] -> ATP [cytoplasm] | several | - | - | -
AMP transport, cytoplasm-ER membrane (reversible) | AMP [endoplasmic reticulum membrane] -> AMP [cytoplasm] | several | - | - | -
NADPH transport, cytoplasm-lipid particle (reversible) | NADPH [lipid particle] -> NADPH [cytoplasm] | several | - | - | -
ATP transport, cytoplasm-lipid particle (reversible) | ATP [lipid particle] -> ATP [cytoplasm] | several | - | - | -
AMP transport, cytoplasm-lipid particle (reversible) | AMP [lipid particle] -> AMP [cytoplasm] | several | - | - | -
diphosphate transport, cytoplasm-lipid particle (reversible) | diphosphate [lipid particle] -> diphosphate [cytoplasm] | several | - | - | -
H2O transport, cytoplasm-lipid particle (reversible) | H2O [lipid particle] -> H2O [cytoplasm] | several | - | - | -
ATP transport, cytoplasm-cell envelope (reversible) | ATP [cell envelope] -> ATP [cytoplasm] | several | - | - | -
ADP transport, cytoplasm-cell envelope (reversible) | ADP [cell envelope] -> ADP [cytoplasm] | several | - | - | -
H+ transport, cytoplasm-cell envelope (reversible) | H+ [cell envelope] -> H+ [cytoplasm] | several | - | - | -
H2O transport, cytoplasm-cell envelope (reversible) | H2O [cell envelope] -> H2O [cytoplasm] | several | - | A0A0L8RE80_SACEU or A0A0L8RE80_SACEU | -
phosphate transport, cytoplasm-cell envelope (reversible) | phosphate [cell envelope] -> phosphate [cytoplasm] | several | - | Saccharomyces_eubayanus@Seq_3685 or A0A0L8RDA1_SACEU or A0A0L8RCZ5_SACEU or A0A0L8RG43_SACEU | -
H2O transport, cytoplasm-vacuolar membrane (reversible) | H2O [vacuolar membrane] -> H2O [cytoplasm] | several | - | - | -
phosphate transport, cytoplasm-vacuolar membrane (reversible) | phosphate [vacuolar membrane] -> phosphate [cytoplasm] | several | - | Saccharomyces_eubayanus@Seq_3685 or A0A0L8RDA1_SACEU or A0A0L8RG43_SACEU | -
H+ transport, cytoplasm-vacuolar membrane (reversible) | H+ [vacuolar membrane] -> H+ [cytoplasm] | several | - | - | -
ATP transport, cytoplasm-vacuolar membrane (reversible) | ATP [vacuolar membrane] -> ATP [cytoplasm] | several | - | - | -
ADP transport, cytoplasm-vacuolar membrane (reversible) | ADP [vacuolar membrane] -> ADP [cytoplasm] | several | - | - | -
carbon dioxide transport, cytoplasm-vacuolar membrane (reversible) | CO2 [vacuolar membrane] -> CO2 [cytoplasm] | several | - | - | -
H2O transport, cytoplasm-Golgi membrane (reversible) | H2O [Golgi membrane] -> H2O [cytoplasm] | several | - | - | -
phosphate transport, cytoplasm-Golgi membrane (reversible) | phosphate [Golgi membrane] -> phosphate [cytoplasm] | several | - | - | -
H+ transport, cytoplasm-Golgi membrane (reversible) | H+ [Golgi membrane] -> H+ [cytoplasm] | several | - | - | -
carbon dioxide transport, cytoplasm-Golgi membrane (reversible) | CO2 [Golgi membrane] -> CO2 [cytoplasm] | several | - | - | -
ATP transport, cytoplasm-Golgi membrane (reversible) | ATP [Golgi membrane] -> ATP [cytoplasm] | several | - | - | -
ADP transport, cytoplasm-Golgi membrane (reversible) | ADP [Golgi membrane] -> ADP [cytoplasm] | several | - | - | -
H2O transport, cytoplasm-mitochondrial membrane (reversible) | H2O [mitochondrial membrane] -> H2O [cytoplasm] | several | - | - | -
carbon dioxide transport, cytoplasm-mitochondrial membrane (reversible) | CO2 [mitochondrial membrane] -> CO2 [cytoplasm] | several | - | - | -
coenzyme A transport, mitochondrial membrane-cytoplasm (reversible) | CoA [cytoplasm] -> CoA [mitochondrial membrane] | several | - | A0A0L8RAS5_SACEU | -
H+ transport, mitochondrion-mitochondrial membrane (reversible) | H+ [mitochondrial membrane] -> H+ [mitochondrion] | several | - | - | -
CMP transport, mitochondrion-mitochondrial membrane (reversible) | CMP [mitochondrial membrane] -> CMP [mitochondrion] | several | - | A0A0L8RM25_SACEU | -
phosphate transport, mitochondrion-mitochondrial membrane (reversible) | phosphate [mitochondrial membrane] -> phosphate [mitochondrion] | several | - | A0A0L8RKX4_SACEU or A0A0L8RGW8_SACEU or A0A0L8RFM0_SACEU | -
diphosphate transport, mitochondrion-mitochondrial membrane (reversible) | diphosphate [mitochondrial membrane] -> diphosphate [mitochondrion] | several | - | - | -
Pyrophosphate transport in via proton symport (reversible) | diphosphate [cytoplasm] + 2 H+ [cytoplasm] -> 2 H+ [extracellular] + diphosphate [extracellular] | several | - | - | -
AMP transport in/out via proton symport (reversible) | AMP [cytoplasm] + H+ [cytoplasm] -> H+ [extracellular] + AMP [extracellular] | several | - | - | -
CMP transport in/out via proton symport (reversible) | CMP [cytoplasm] + H+ [cytoplasm] -> H+ [extracellular] + CMP [extracellular] | several | - | - | -
phosphate transport (reversible) | phosphate [Golgi] -> phosphate [cytoplasm] | several | - | - | -
UDP transport (reversible) | UDP [Golgi] -> UDP [cytoplasm] | several | - | - | -
UDP transport (reversible) | UDP [nucleus] -> UDP [cytoplasm] | several | - | - | -
ATP transport (reversible) | ADP [cytoplasm] + ATP [vacuole] -> ATP [cytoplasm] + ADP [vacuole] | several | 2.7.4.6 | - | -
ATP transport (reversible) | ADP [cytoplasm] + ATP [endoplasmic reticulum membrane] -> ATP [cytoplasm] + ADP [endoplasmic reticulum membrane] | several | 2.7.4.6 | - | -
heme O monooxygenase (arm) | heme o + NADH + oxygen -> pmet_r_0530 | mitochondrion | - | A0A0L8RKS6_SACEU or (A0A0L8RPX8_SACEU and A0A0L8RA24_SACEU) | -
heme O monooxygenase (No1) | pmet_r_0530 [mitochondrion] + 1.3643e-05 prot_A0A0L8RKS6 [cytoplasm] -> H2O [mitochondrion] + heme a [mitochondrion] + NAD [mitochondrion] | several | - | A0A0L8RKS6_SACEU | -
heme a transport | heme a [mitochondrion] -> heme a [cytoplasm] | several | - | - | -
heme a transport (reversible) | heme a [cytoplasm] -> heme a [mitochondrion] | several | - | - | -
heme O monooxygenase (No2) | 1.3643e-05 prot_A0A0L8RA24 [cytoplasm] + 1.3643e-05 prot_A0A0L8RPX8 [cytoplasm] + pmet_r_0530 [mitochondrion] -> H2O [mitochondrion] + heme a [mitochondrion] + NAD [mitochondrion] | several | - | A0A0L8RPX8_SACEU and A0A0L8RA24_SACEU | -
histidinol-phosphatase (arm) | H2O + L-histidinol phosphate -> pmet_r_0537 | cytoplasm | - | A0A0L8RL11_SACEU or A0A0L8RBD4_SACEU | -
histidinol-phosphatase (No1) | pmet_r_0537 + 0.00010753 prot_A0A0L8RL11 -> L-histidinol + phosphate | cytoplasm | - | A0A0L8RL11_SACEU | -
histidinol-phosphatase (No2) | 0.00010753 prot_A0A0L8RBD4 + pmet_r_0537 -> L-histidinol + phosphate | cytoplasm | - | A0A0L8RBD4_SACEU | -
L-aminoadipate-semialdehyde dehydrogenase (NADPH) (arm) | ATP + H+ + L-2-aminoadipate + NADPH -> pmet_r_0678 | cytoplasm | - | A0A0L8RB04_SACEU or A0A0L8RMP7_SACEU | -
L-aminoadipate-semialdehyde dehydrogenase (NADPH) (No1) | 2.851e-06 prot_A0A0L8RB04 + pmet_r_0678 -> AMP + diphosphate + L-allysine + NADP(+) | cytoplasm | - | A0A0L8RB04_SACEU | -
L-aminoadipate-semialdehyde dehydrogenase (NADPH) (No2) | 2.851e-06 prot_A0A0L8RMP7 + pmet_r_0678 -> AMP + diphosphate + L-allysine + NADP(+) | cytoplasm | - | A0A0L8RMP7_SACEU | -
draw_prot_A0A0L8R9K9 | 100.77 prot_pool -> prot_A0A0L8R9K9 | cytoplasm | - | A0A0L8R9K9_SACEU | -
draw_prot_A0A0L8R9P7 | 51.8374 prot_pool -> prot_A0A0L8R9P7 | cytoplasm | - | A0A0L8R9P7_SACEU | -
draw_prot_A0A0L8R9R5 | 33.6363 prot_pool -> prot_A0A0L8R9R5 | cytoplasm | - | A0A0L8R9R5_SACEU | -
draw_prot_A0A0L8R9T4 | 35.5212 prot_pool -> prot_A0A0L8R9T4 | cytoplasm | - | A0A0L8R9T4_SACEU | -
draw_prot_A0A0L8R9Y5 | 26.9457 prot_pool -> prot_A0A0L8R9Y5 | cytoplasm | - | A0A0L8R9Y5_SACEU | -
draw_prot_A0A0L8RA23 | 74.0266 prot_pool -> prot_A0A0L8RA23 | cytoplasm | - | A0A0L8RA23_SACEU | -
draw_prot_A0A0L8RA24 | 18.7942 prot_pool -> prot_A0A0L8RA24 | cytoplasm | - | A0A0L8RA24_SACEU | -
3-hexaprenyl-4,5-dihydroxybenzoate hydroxylase (No1) | pmet_r_0043 + 1.3643e-05 prot_A0A0L8RA24 -> 3-hexaprenyl-4,5-dihydroxybenzoic acid | cytoplasm | - | A0A0L8RA24_SACEU | -
3-hexaprenyl-4,5-dihydroxybenzoate transport | 3-hexaprenyl-4,5-dihydroxybenzoic acid [cytoplasm] -> 3-hexaprenyl-4,5-dihydroxybenzoic acid [mitochondrion] | several | - | - | -
3-hexaprenyl-4,5-dihydroxybenzoate transport (reversible) | 3-hexaprenyl-4,5-dihydroxybenzoic acid [mitochondrion] -> 3-hexaprenyl-4,5-dihydroxybenzoic acid [cytoplasm] | several | - | - | -
draw_prot_A0A0L8RA26 | 32.498 prot_pool -> prot_A0A0L8RA26 | cytoplasm | - | A0A0L8RA26_SACEU | -
draw_prot_A0A0L8RA47 | 206.241 prot_pool -> prot_A0A0L8RA47 | cytoplasm | - | A0A0L8RA47_SACEU | -
draw_prot_A0A0L8RA64 | 41.5415 prot_pool -> prot_A0A0L8RA64 | cytoplasm | - | A0A0L8RA64_SACEU | -
draw_prot_A0A0L8RA75 | 29.8959 prot_pool -> prot_A0A0L8RA75 | cytoplasm | - | A0A0L8RA75_SACEU | -
draw_prot_A0A0L8RA90 | 137.127 prot_pool -> prot_A0A0L8RA90 | cytoplasm | - | A0A0L8RA90_SACEU | -
draw_prot_A0A0L8RAA7 | 80.0888 prot_pool -> prot_A0A0L8RAA7 | cytoplasm | - | A0A0L8RAA7_SACEU | -
draw_prot_A0A0L8RAG2 | 25.153 prot_pool -> prot_A0A0L8RAG2 | cytoplasm | - | A0A0L8RAG2_SACEU | -
draw_prot_A0A0L8RAK1 | 55.9203 prot_pool -> prot_A0A0L8RAK1 | cytoplasm | - | A0A0L8RAK1_SACEU | -
draw_prot_A0A0L8RAK3 | 103.566 prot_pool -> prot_A0A0L8RAK3 | cytoplasm | - | A0A0L8RAK3_SACEU | -
draw_prot_A0A0L8RAK4 | 30.2577 prot_pool -> prot_A0A0L8RAK4 | cytoplasm | - | A0A0L8RAK4_SACEU | -
draw_prot_A0A0L8RAN1 | 39.7779 prot_pool -> prot_A0A0L8RAN1 | cytoplasm | - | A0A0L8RAN1_SACEU | -
draw_prot_A0A0L8RAR1 | 8.6149 prot_pool -> prot_A0A0L8RAR1 | cytoplasm | - | A0A0L8RAR1_SACEU | -
draw_prot_A0A0L8RAR8 | 56.0705 prot_pool -> prot_A0A0L8RAR8 | cytoplasm | - | A0A0L8RAR8_SACEU | -
draw_prot_A0A0L8RAS1 | 41.31 prot_pool -> prot_A0A0L8RAS1 | cytoplasm | - | A0A0L8RAS1_SACEU | -
draw_prot_A0A0L8RAT7 | 25.882 prot_pool -> prot_A0A0L8RAT7 | cytoplasm | - | A0A0L8RAT7_SACEU | -
superoxide:superoxide oxidoreductase (No1) | 2 H+ [mitochondrion] + 2 superoxide [mitochondrion] + 2.7778e-09 prot_A0A0L8RAT7 [cytoplasm] -> hydrogen peroxide [mitochondrion] + oxygen [mitochondrion] | several | - | A0A0L8RAT7_SACEU | -
superoxide:superoxide oxidoreductase (reversible) (No1) | hydrogen peroxide [mitochondrion] + oxygen [mitochondrion] + 2.7778e-09 prot_A0A0L8RAT7 [cytoplasm] -> 2 H+ [mitochondrion] + 2 superoxide [mitochondrion] | several | - | A0A0L8RAT7_SACEU | -
draw_prot_A0A0L8RAU2 | 38.3451 prot_pool -> prot_A0A0L8RAU2 | cytoplasm | - | A0A0L8RAU2_SACEU | -
draw_prot_A0A0L8RAX7 | 34.0012 prot_pool -> prot_A0A0L8RAX7 | cytoplasm | - | A0A0L8RAX7_SACEU | -
draw_prot_A0A0L8RAY1 | 68.1593 prot_pool -> prot_A0A0L8RAY1 | cytoplasm | - | A0A0L8RAY1_SACEU | -
draw_prot_A0A0L8RB04 | 73.9389 prot_pool -> prot_A0A0L8RB04 | cytoplasm | - | A0A0L8RB04_SACEU | -
draw_prot_A0A0L8RB22 | 62.3569 prot_pool -> prot_A0A0L8RB22 | cytoplasm | - | A0A0L8RB22_SACEU | -
draw_prot_A0A0L8RB35 | 35.0472 prot_pool -> prot_A0A0L8RB35 | cytoplasm | - | A0A0L8RB35_SACEU | -
draw_prot_A0A0L8RB73 | 51.3317 prot_pool -> prot_A0A0L8RB73 | cytoplasm | - | A0A0L8RB73_SACEU | -
draw_prot_A0A0L8RB80 | 43.5412 prot_pool -> prot_A0A0L8RB80 | cytoplasm | - | A0A0L8RB80_SACEU | -
draw_prot_A0A0L8RB87 | 46.0105 prot_pool -> prot_A0A0L8RB87 | cytoplasm | - | A0A0L8RB87_SACEU | -
draw_prot_A0A0L8RB95 | 49.0558 prot_pool -> prot_A0A0L8RB95 | cytoplasm | - | A0A0L8RB95_SACEU | -
draw_prot_A0A0L8RBB3 | 55.4417 prot_pool -> prot_A0A0L8RBB3 | cytoplasm | - | A0A0L8RBB3_SACEU | -
draw_prot_A0A0L8RBB5 | 44.2823 prot_pool -> prot_A0A0L8RBB5 | cytoplasm | - | A0A0L8RBB5_SACEU | -
draw_prot_A0A0L8RBD4 | 23.7098 prot_pool -> prot_A0A0L8RBD4 | cytoplasm | - | A0A0L8RBD4_SACEU | -
draw_prot_A0A0L8RBD7 | 60.7936 prot_pool -> prot_A0A0L8RBD7 | cytoplasm | - | A0A0L8RBD7_SACEU | -
draw_prot_A0A0L8RBJ9 | 26.1993 prot_pool -> prot_A0A0L8RBJ9 | cytoplasm | - | A0A0L8RBJ9_SACEU | -
draw_prot_A0A0L8RBL2 | 56.9039 prot_pool -> prot_A0A0L8RBL2 | cytoplasm | - | A0A0L8RBL2_SACEU | -
draw_prot_A0A0L8RBT0 | 61.0851 prot_pool -> prot_A0A0L8RBT0 | cytoplasm | - | A0A0L8RBT0_SACEU | -
draw_prot_A0A0L8RBT9 | 59.0941 prot_pool -> prot_A0A0L8RBT9 | cytoplasm | - | A0A0L8RBT9_SACEU | -
draw_prot_A0A0L8RBV3 | 21.7545 prot_pool -> prot_A0A0L8RBV3 | cytoplasm | - | A0A0L8RBV3_SACEU | -
4PP-IP5 depyrophosphorylation to IP6 (No2) | pmet_r_0073 + 7.3099e-06 prot_A0A0L8RBV3 -> 2 H+ + myo-inositol hexakisphosphate + phosphate | cytoplasm | - | A0A0L8RBV3_SACEU | -
inositol hexakisphosphate transport | myo-inositol hexakisphosphate [cytoplasm] -> myo-inositol hexakisphosphate [nucleus] | several | - | - | -
inositol hexakisphosphate transport (reversible) | myo-inositol hexakisphosphate [nucleus] -> myo-inositol hexakisphosphate [cytoplasm] | several | - | - | -
myo-inositol phosphate transport via diffusion (extracellular to periplasm) (reversible) | myo-inositol hexakisphosphate [cytoplasm] -> myo-inositol hexakisphosphate [extracellular] | several | - | - | -
myo-inositol phosphate transport via diffusion (extracellular to periplasm) | myo-inositol hexakisphosphate [extracellular] -> myo-inositol hexakisphosphate [cytoplasm] | several | - | - | -
4PP-IP5 depyrophosphorylation to IP6 (reversible) (arm) | 2 H+ + myo-inositol hexakisphosphate + phosphate -> pmet_r_0073_REV | cytoplasm | - | A0A0L8RF56_SACEU or A0A0L8RBV3_SACEU | -
4PP-IP5 depyrophosphorylation to IP6 (reversible) (No1) | 7.3099e-06 prot_A0A0L8RF56 + pmet_r_0073_REV -> 4-diphospho-1D-myo-inositol pentakisphosphate + H2O | cytoplasm | - | A0A0L8RF56_SACEU | -
4PP-IP5 depyrophosphorylation to IP6 (arm) | 4-diphospho-1D-myo-inositol pentakisphosphate + H2O -> pmet_r_0073 | cytoplasm | - | A0A0L8RF56_SACEU or A0A0L8RBV3_SACEU | -
4PP-IP5 depyrophosphorylation to IP6 (No1) | pmet_r_0073 + 7.3099e-06 prot_A0A0L8RF56 -> 2 H+ + myo-inositol hexakisphosphate + phosphate | cytoplasm | - | A0A0L8RF56_SACEU | -
6PP-IP5 depyrophosphorylation to IP6 (reversible) (arm) | 2 H+ + myo-inositol hexakisphosphate + phosphate -> pmet_r_0092_REV | cytoplasm | - | A0A0L8RF56_SACEU or A0A0L8RBV3_SACEU | -
6PP-IP5 depyrophosphorylation to IP6 (reversible) (No1) | 7.3099e-06 prot_A0A0L8RF56 + pmet_r_0092_REV -> 6-diphospho-1D-myo-inositol pentakisphosphate + H2O | cytoplasm | - | A0A0L8RF56_SACEU | -
6PP-IP5 depyrophosphorylation to IP6 (arm) | 6-diphospho-1D-myo-inositol pentakisphosphate + H2O -> pmet_r_0092 | cytoplasm | - | A0A0L8RF56_SACEU or A0A0L8RBV3_SACEU | -
6PP-IP5 depyrophosphorylation to IP6 (No1) | 7.3099e-06 prot_A0A0L8RF56 + pmet_r_0092 -> 2 H+ + myo-inositol hexakisphosphate + phosphate | cytoplasm | - | A0A0L8RF56_SACEU | -
6PP-IP5 depyrophosphorylation to IP6 (No2) | 7.3099e-06 prot_A0A0L8RBV3 + pmet_r_0092 -> 2 H+ + myo-inositol hexakisphosphate + phosphate | cytoplasm | - | A0A0L8RBV3_SACEU | -
6PP-IP5 depyrophosphorylation to IP6 (reversible) (No2) | 7.3099e-06 prot_A0A0L8RBV3 + pmet_r_0092_REV -> 6-diphospho-1D-myo-inositol pentakisphosphate + H2O | cytoplasm | - | A0A0L8RBV3_SACEU | -
4PP-IP5 depyrophosphorylation to IP6 (reversible) (No2) | 7.3099e-06 prot_A0A0L8RBV3 + pmet_r_0073_REV -> 4-diphospho-1D-myo-inositol pentakisphosphate + H2O | cytoplasm | - | A0A0L8RBV3_SACEU | -